Thiamine metabolism in Microbulbifer aggregans
Subsystem of 1769779.3 (emmamglass/ProbioticsAndWomensHealth), a genome-scale metabolic model of Microbulbifer aggregans. It holds 7 reactions and 10 genes.
The model file names no subsystems; reactions are grouped by the subsystem or pathway that their identifiers have in BiGG, VMH, KEGG or MetaCyc, so a group may be only a fragment of its pathway.
Gene identifiers with a prefix, such as micc:AUP74_00300, appear to be sequence matches in KEGG and can belong to other species.

1. 1-Deoxy-D-Xylulose-5-Phosphate Synthase, EC 2.2.1.7
   Pyruvate + H+ + Glyceraldehyde3-phosphate -> CO2 + 1-deoxy-D-xylulose5-phosphate  (cytosol)
   Genes: micc:AUP74_00300

2. Hydroxymethylpyrimidine Kinase (Phosphorylating), EC 2.7.1.49
   Toxopyrimidine + ATP <-> ADP + H+ + 4-Amino-5-phosphomethyl-2-methylpyrimidine  (cytosol)
   Genes: micc:AUP74_01334

3. Hydroxymethylpyrimidine Phosphokinase, EC 2.7.4.7
   4-Amino-5-phosphomethyl-2-methylpyrimidine + ATP <-> 4-Amino-2-methyl-5-diphosphomethylpyrimidine + ADP  (cytosol)
   Genes: micc:AUP74_01334

4. Rxnqt-4191.D, EC 3.1.3.-, 3.1.3.100, 3.1.3.2
   Thiamine phosphate + H2O -> Thiamin + Phosphate + H+  (cytosol)
   Genes: psuu:Psuf_007680 or micc:AUP74_00772 or micc:AUP74_01171 or micc:AUP74_00303 or micc:AUP74_00773

5. Thiamin Diphosphate Phosphohydrolase, EC 3.6.1.15
   H2O + TPP <-> Phosphate + H+ + Thiamine phosphate  (cytosol)
   Genes: psuu:Psuf_007680 or micc:AUP74_01171 or micc:AUP74_00303

6. ATP:thiamin-phosphate phosphotransferase, EC 2.7.4.16
   ATP + Thiamine phosphate -> ADP + TPP  (cytosol)
   Genes: pya:PYCH_00820 or micc:AUP74_00308

7. ATP:thiamine phosphotransferase, EC 2.7.1.89
   ADP + Thiamine phosphate -> ATP + Thiamin  (cytosol)
   Genes: mthd:A3224_15630